Na+-translocating Fd:NADH oxidoreductase in Vibrio parahaemolyticus RIMD 2210633 RIMD 2210633 sub RIMD 2210633

Genome GCF_000196095.1 (Gammaproteobacteria); 6 of 6 orthologous groups present.

- RnfA, Na+-translocating ferredoxin:NAD+ oxidoreductase RNF, RnfA subunit (COG4657; EC 7.2.1.2): VP_RS10225 (WP_005380762.1, 192 aa)
  2 reduced [2Fe-2S]-[ferredoxin] + Na(+)(in) + NAD(+) + H(+) = 2 oxidized [2Fe-2S]-[ferredoxin] + Na(+)(out) + NADH
- RnfB, Na+-translocating ferredoxin:NAD+ oxidoreductase RNF, RnfB subunit (COG2878; EC 7.2.1.2): VP_RS10230 (WP_005480813.1, 198 aa)
  2 reduced [2Fe-2S]-[ferredoxin] + Na(+)(in) + NAD(+) + H(+) = 2 oxidized [2Fe-2S]-[ferredoxin] + Na(+)(out) + NADH
- RnfC, Na+-translocating ferredoxin:NAD+ oxidoreductase  RNF, RnfC subunit (COG4656; EC 7.2.1.2): VP_RS10235 (WP_005480818.1, 869 aa)
  2 reduced [2Fe-2S]-[ferredoxin] + Na(+)(in) + NAD(+) + H(+) = 2 oxidized [2Fe-2S]-[ferredoxin] + Na(+)(out) + NADH
- RnfD, Na+-translocating ferredoxin:NAD+ oxidoreductase  RNF, RnfD subunit (COG4658; EC 7.2.1.2): VP_RS10240 (WP_005480820.1, 348 aa)
  2 reduced [2Fe-2S]-[ferredoxin] + Na(+)(in) + NAD(+) + H(+) = 2 oxidized [2Fe-2S]-[ferredoxin] + Na(+)(out) + NADH
- RnfE, Na+-translocating ferredoxin:NAD+ oxidoreductase  RNF, RnfE subunit (COG4660; EC 7.2.1.2): VP_RS10250 (WP_005480817.1, 230 aa)
  2 reduced [2Fe-2S]-[ferredoxin] + Na(+)(in) + NAD(+) + H(+) = 2 oxidized [2Fe-2S]-[ferredoxin] + Na(+)(out) + NADH
- RnfG, Na+-translocating ferredoxin:NAD+ oxidoreductase RNF, RnfG subunit (COG4659; EC 7.2.1.2): VP_RS10245 (WP_005480816.1, 211 aa)
  2 reduced [2Fe-2S]-[ferredoxin] + Na(+)(in) + NAD(+) + H(+) = 2 oxidized [2Fe-2S]-[ferredoxin] + Na(+)(out) + NADH
